Streptomycin biosynthesis - Helicobacter bilis
KEGG pathway hbl00521
Organism: Helicobacter bilis (Prokaryotes > Bacteria > Campylobacterota > Helicobacter)
Derived from the reference map by orthology, which does not show that the pathway is active here.
Class: Metabolism > Biosynthesis of other secondary metabolites

[dTDP-L-Rha biosynthesis, Glc-1P => dTDP-L-Rha (module M00793, partly present)]
1) D-Glucose 1-phosphate => dTDP-glucose. dTTP + D-Glucose 1-phosphate <=> Diphosphate + dTDP-glucose (R02328, EC 2.7.7.24). Catalysed by glucose-1-phosphate thymidylyltransferase: XJ32_00485.
2) dTDP-glucose => dTDP-4-oxo-6-deoxy-D-glucose. dTDP-glucose <=> dTDP-4-oxo-6-deoxy-D-glucose + H2O (R06513, EC 4.2.1.46). Catalysed by dTDP-glucose 4,6-dehydratase: XJ32_00480.
3) dTDP-4-oxo-6-deoxy-D-glucose <=> dTDP-4-dehydro-beta-L-rhamnose (R06514, EC 5.1.3.13). Catalysed by dTDP-4-dehydrorhamnose 3,5-epimerase: XJ32_07900.
4) dTDP-4-dehydro-beta-L-rhamnose => dTDP-L-rhamnose. Reaction R02777. No gene is listed for this step.

[Further reactions]
- D-Glucose 1-phosphate <=> D-Glucose 6-phosphate (R08639, EC 5.4.2.2). Catalysed by phosphomannomutase / phosphoglucomutase: XJ32_07070.
- 1D-myo-Inositol 3-phosphate => myo-Inositol. 1D-myo-Inositol 3-phosphate + H2O <=> myo-Inositol + Orthophosphate (R01187, EC 3.1.3.25). Catalysed by myo-inositol-1(or 4)-monophosphatase: XJ32_00375.
